A KEGG organism pathway
Organism: Campylobacter geochelonis (Prokaryotes > Bacteria > Campylobacterota > Campylobacter)
Projected from a reference pathway through KEGG orthologs, so not all of it need apply to this organism.

## Reaction sequence 1
1) L-Aspartate => 4-Phospho-L-aspartate. ATP + L-Aspartate <=> ADP + 4-Phospho-L-aspartate (R00480, EC 2.7.2.4). Catalysed by aspartate kinase: lysC (CGEO_0705).
2) 4-Phospho-L-aspartate => L-Aspartate 4-semialdehyde. L-Aspartate 4-semialdehyde + Orthophosphate + NADP+ <=> 4-Phospho-L-aspartate + NADPH + H+ (R02291, EC 1.2.1.11). Catalysed by aspartate-semialdehyde dehydrogenase: asd (CGEO_0431).
3) L-Aspartate 4-semialdehyde <=> L-Homoserine. L-Homoserine + NAD+ <=> L-Aspartate 4-semialdehyde + NADH + H+ (R01773, EC 1.1.1.3). Catalysed by homoserine dehydrogenase: hom (CGEO_0234). Alternatively: L-Homoserine + NADP+ <=> L-Aspartate 4-semialdehyde + NADPH + H+ (R01775, EC 1.1.1.3). Catalysed by homoserine dehydrogenase: hom.
4) L-Homoserine => O-Phospho-L-homoserine. ATP + L-Homoserine <=> ADP + O-Phospho-L-homoserine (R01771, EC 2.7.1.39). Catalysed by homoserine kinase: thrB (CGEO_0393).
5) O-Phospho-L-homoserine => L-Threonine. O-Phospho-L-homoserine + H2O <=> L-Threonine + Orthophosphate (R01466, EC 4.2.3.1). Catalysed by threonine synthase: thrC (CGEO_0746).

## Reaction sequence 2
1) 3-Phospho-D-glycerate <=> 3-Phosphonooxypyruvate. 3-Phospho-D-glycerate + NAD+ <=> 3-Phosphonooxypyruvate + NADH + H+ (R01513, EC 1.1.1.95). Catalysed by D-3-phosphoglycerate dehydrogenase / 2-oxoglutarate reductase: serA (CGEO_0595).
2) 3-Phosphonooxypyruvate <=> O-Phospho-L-serine. O-Phospho-L-serine + 2-Oxoglutarate <=> 3-Phosphonooxypyruvate + L-Glutamate (R04173, EC 2.6.1.52). Catalysed by phosphoserine aminotransferase: serC (CGEO_0301).
3) O-Phospho-L-serine => L-Serine. O-Phospho-L-serine + H2O <=> L-Serine + Orthophosphate (R00582, EC 3.1.3.3). Catalysed by phosphoserine phosphatase: serB (CGEO_0287).

## Further reactions
* Glycine <=> L-Serine. 5,10-Methylenetetrahydrofolate + Glycine + H2O <=> Tetrahydrofolate + L-Serine (R00945, EC 2.1.2.1). Catalysed by glycine hydroxymethyltransferase: glyA (CGEO_1608).
* L-Serine => Pyruvate. L-Serine <=> Pyruvate + Ammonia (R00220, EC 4.3.1.19). Catalysed by threonine dehydratase: ilvA (CGEO_0851).
* L-Allothreonine => L-2-Amino-3-oxobutanoic acid. L-Allothreonine + NADP+ <=> L-2-Amino-3-oxobutanoic acid + NADPH + H+ (R10851, EC 1.1.1.381). Catalysed by 3-hydroxy acid dehydrogenase / malonic semialdehyde reductase: CGEO_0848.
* L-Threonine => 2-Oxobutanoate. L-Threonine <=> 2-Oxobutanoate + Ammonia (R00996, EC 4.3.1.19). Catalysed by threonine dehydratase: ilvA.
* D-Serine <=> Pyruvate. D-Serine <=> Pyruvate + Ammonia (R00221, EC 4.3.1.18). Catalysed by D-serine dehydratase: dsdA (CGEO_1516).
* L-Serine => Phosphatidylserine. CDP-diacylglycerol + L-Serine <=> CMP + Phosphatidylserine (R01800, EC 2.7.8.8). Catalysed by CDP-diacylglycerol---serine O-phosphatidyltransferase: pssA (CGEO_1561).
* L-Serine => L-Tryptophan. L-Serine + Indoleglycerol phosphate <=> L-Tryptophan + D-Glyceraldehyde 3-phosphate + H2O (R02722, EC 4.2.1.20). Catalysed by tryptophan synthase alpha chain: trpA (CGEO_0319); tryptophan synthase beta chain: trpB (CGEO_0320).
* D-Glycerate => 2-Phospho-D-glycerate. D-Glycerate + ATP <=> 2-Phospho-D-glycerate + ADP (R08572, EC 2.7.1.165). Catalysed by glycerate 2-kinase: garK (CGEO_1840).
* 2-Phospho-D-glycerate <=> 3-Phospho-D-glycerate (R01518, EC 5.4.2.12). Catalysed by 2,3-bisphosphoglycerate-independent phosphoglycerate mutase: pgm (CGEO_1638).

The pathway described above: Glycine, serine and threonine metabolism - Campylobacter geochelonis
KEGG pathway cgeo00260
Class: Metabolism > Amino acid metabolism

Serine is derived from 3-phospho-D-glycerate, an intermediate of glycolysis, and glycine is derived from serine. Threonine is an essential amino acid, which animals cannot synthesize. In bacteria and plants, threonine is derived from aspartate.

## Modules complete in this genome
* Serine biosynthesis, glycerate-3P => serine (M00020)
* Threonine biosynthesis, aspartate => homoserine => threonine (M00018)
